Myo-inositol biosynthesis in Astyanax mexicanus

Class: Polyol metabolism. Proteins placed by automatic annotation (unreviewed entries).

Sub-pathway: myo-inositol from D-glucose 6-phosphate
Step 1 of 2: inositol-3-phosphate synthase (EC 5.5.1.4). Genes: ENSAMXG00000031770.1 (A0A3B1K1U2)
  D-glucose 6-phosphate = 1D-myo-inositol 3-phosphate [RHEA:10716]
Step 2 of 2: inositol-phosphate phosphatase (EC 3.1.3.25). Genes: ENSAMXG00000006472.2 (W5KGC6), ENSAMXG00000038218.1 (A0A3B1KFR6)
  a myo-inositol phosphate + H2O = myo-inositol + phosphate [RHEA:24056]
Step 2 of 2: inositol-phosphate phosphatase (EC 3.1.3.25); D-galactose 1-phosphate phosphatase (EC 3.1.3.94). Genes: ENSAMXG00000000980.2 (W5K089)
  a myo-inositol phosphate + H2O = myo-inositol + phosphate [RHEA:24056]
  adenosine 2'-phosphate + H2O = adenosine + phosphate [RHEA:37343]
  glycerol 2-phosphate + H2O = glycerol + phosphate [RHEA:13105]
  alpha-D-glucose 1-phosphate + H2O = D-glucose + phosphate [RHEA:19933]
  1D-myo-inositol 6-phosphate + H2O = myo-inositol + phosphate [RHEA:44160]
  1D-myo-inositol 2-phosphate + H2O = myo-inositol + phosphate [RHEA:44152]
  1D-myo-inositol 3-phosphate + H2O = myo-inositol + phosphate [RHEA:30739]
  1D-myo-inositol 5-phosphate + H2O = myo-inositol + phosphate [RHEA:44156]
  1D-myo-inositol 4-phosphate + H2O = myo-inositol + phosphate [RHEA:30735]
  1D-myo-inositol 1-phosphate + H2O = myo-inositol + phosphate [RHEA:27670]
  alpha-D-galactose 1-phosphate + H2O = D-galactose + phosphate [RHEA:29315]
  beta-D-fructose 1-phosphate + H2O = D-fructose + phosphate [RHEA:35603]
  D-glucose 6-phosphate + H2O = D-glucose + phosphate [RHEA:16689]
  scyllo-inositol 1-phosphate + H2O = scyllo-inositol + phosphate [RHEA:82131]
